Oxidative phosphorylation - Methylobacterium oryzae
KEGG pathway mor00190
Organism: Methylobacterium oryzae (Prokaryotes > Bacteria > Alphaproteobacteria > Methylobacterium)
Projected from a reference pathway through KEGG orthologs, so not all of it need apply to this organism.
Class: Metabolism > Energy metabolism

Reactions
* Succinate + Quinone => Fumarate + Hydroquinone. Quinone + Succinate <=> Hydroquinone + Fumarate (R02164, EC 1.3.5.1). Catalysed by succinate dehydrogenase flavoprotein subunit: sdhA (MOC_0615); succinate dehydrogenase iron-sulfur subunit: MOC_0616; succinate dehydrogenase cytochrome b subunit: sdhC (MOC_0613); succinate dehydrogenase membrane anchor subunit: sdhD (MOC_0614).
* Ubiquinone + NADH + H+ => Ubiquinol + NAD+. Ubiquinone + NADH + H+ + 4 H+ <=> Ubiquinol + NAD+ + 4 H+ (R11945, EC 7.1.1.2). Catalysed by NADH-quinone oxidoreductase subunit A: MOC_2448; NADH-quinone oxidoreductase subunit B: MOC_2447; NADH-quinone oxidoreductase subunit C: MOC_2446; NADH-quinone oxidoreductase subunit D: MOC_2445; NADH-quinone oxidoreductase subunit E: MOC_2444; NADH-quinone oxidoreductase subunit F: nuoF (MOC_2443); NADH-quinone oxidoreductase subunit G: nuoG (MOC_2442); NADH-quinone oxidoreductase subunit H: MOC_2441; NADH-quinone oxidoreductase subunit I: MOC_2440; NADH-quinone oxidoreductase subunit J: MOC_2439; NADH-quinone oxidoreductase subunit K: MOC_2438; NADH-quinone oxidoreductase subunit L: MOC_2437; NADH-quinone oxidoreductase subunit M: MOC_2436; NADH-quinone oxidoreductase subunit N: MOC_2435.

Other genes on the map
* MOC_4205: FAD-dependent pyridine nucleotide-disulfide oxidoreductase [K03885; EC 1.6.5.9]
* MOC_3574: FAD-dependent pyridine nucleotide-disulfide oxidoreductase protein [K03885; EC 1.6.5.9]
* petA (MOC_0619): ubiquinol-cytochrome c reductase, iron-sulfur subunit [K00411; EC 7.1.1.8]
* MOC_0621: Cytochrome c1 [K00413]
* MOC_0620: Cytochrome b/b6 domain-containing protein [K00410, K00412]
* cyoE (MOC_0030): Protoheme IX farnesyltransferase [K02257; EC 2.5.1.141]
* cyoD (MOC_2136): Cytochrome O ubiquinol oxidase subunit IV [K02300]
* MOC_1253: Caa(3)-type oxidase, subunit IV [K02277; EC 7.1.1.9]
* MOC_0027: Cytochrome c oxidase subunit III [K02276; EC 7.1.1.9]
* MOC_1254: Cytochrome c oxidase subunit III [K02276; EC 7.1.1.9]
* MOC_0031: Cytochrome c oxidase, subunit I [K02274; EC 7.1.1.9]
* ctaD (MOC_1255): Cytochrome c oxidase, subunit I [K02274; EC 7.1.1.9]
* coxB (MOC_0032): Cytochrome c oxidase, subunit II [K02275; EC 7.1.1.9]
* MOC_1256: Cytochrome c oxidase, subunit II [K02275; EC 7.1.1.9]
* MOC_0028: Cytochrome c oxidase assembly protein CtaG/Cox11 [K02258]
* MOC_3076: Cytochrome oxidase assembly protein [K02259; EC 1.17.99.9]
* cyoC (MOC_2135): Cytochrome O ubiquinol oxidase subunit III [K02299]
* cyoB (MOC_2134): Cytochrome O ubiquinol oxidase subunit I [K02298; EC 7.1.1.3]
* cyoA (MOC_2133): Cytochrome O ubiquinol oxidase subunit II [K02297; EC 7.1.1.3]
* cydA (MOC_5560): Cytochrome bd2 ubiquinol oxidase subunit I [K00425; EC 7.1.1.7]
* MOC_5615: Cytochrome bd2 ubiquinol oxidase subunit I [K00425; EC 7.1.1.7]
* MOC_0201: Cytochrome bd2 ubiquinol oxidase subunit I [K00425; EC 7.1.1.7]
* cydB (MOC_5559): Cytochrome bd2 ubiquinol oxidase subunit II [K00426; EC 7.1.1.7]
* MOC_5616: Cytochrome bd2 ubiquinol oxidase subunit II [K00426; EC 7.1.1.7]
* MOC_0200: cytochrome bd2 ubiquinol oxidase, subunit II [K00426; EC 7.1.1.7]
* MOC_4171: Cytochrome c class I [K08738]
* MOC_1382: Cytochrome c2 [K08738]
* MOC_0842: Cytochrome c2 [K08738]
* atpA (MOC_0768): ATP synthase F1, alpha subunit [K02111; EC 7.1.2.2, 7.2.2.1]
* atpD (MOC_0766): ATP synthase F1, beta subunit [K02112; EC 7.1.2.2, 7.2.2.1]
* atpG (MOC_0767): ATP synthase F1, gamma subunit [K02115]
* atpH (MOC_0769): ATP synthase F1, delta subunit [K02113]
* MOC_0765: ATP synthase F1, epsilon subunit [K02114]
* atpB (MOC_0894): ATP synthase F0, A subunit [K02108]
* MOC_0891: ATP synthase subunit B [K02109]
* MOC_0892: ATP synthase subunit B' [K02109]
* atpE (MOC_0893): ATP synthase F0, C subunit [K02110]
* MOC_4176: Inorganic diphosphatase [K01507; EC 3.6.1.1]
* ppk1 (MOC_0651): polyphosphate kinase [K00937; EC 2.7.4.1]
* MOC_5546: polyphosphate kinase [K22468; EC 2.7.4.34]
* ppk2 (MOC_3791): polyphosphate kinase [K22468; EC 2.7.4.34]

Modules complete in this genome
* NADH:quinone oxidoreductase, prokaryotes (M00144)
* Succinate dehydrogenase, prokaryotes (M00149)
* Cytochrome bc1 complex respiratory unit (M00151)
* Cytochrome c oxidase, prokaryotes (M00155)
* Cytochrome o ubiquinol oxidase (M00417)
* F-type ATPase, prokaryotes and chloroplasts (M00157)
